Pyruvate fermentation in Propionicimonas paludicola

Class: Fermentation. Proteins placed by automatic annotation (unreviewed entries).

Sub-pathway: formate from pyruvate
Step 1 of 1: formate C-acetyltransferase (EC 2.3.1.54). Genes: ATK74_0778 (A0A2A9CQ84)
  formate + acetyl-CoA = pyruvate + CoA [RHEA:11844]
